DTDP-L-rhamnose biosynthesis in Flavobacterium kingsejongi

Class: Carbohydrate biosynthesis. Proteins placed by automatic annotation (unreviewed entries).

Member: dTDP-4-dehydrorhamnose 3,5-epimerase (EC 5.1.3.13). Genes: FK004_08975 (A0A2S1LNV9)
  dTDP-4-dehydro-6-deoxy-alpha-D-glucose = dTDP-4-dehydro-beta-L-rhamnose [RHEA:16969]
Member: dTDP-4-dehydrorhamnose reductase (EC 1.1.1.133). Genes: FK004_08980 (A0A2S1LNX3)
  dTDP-beta-L-rhamnose + NADP(+) = dTDP-4-dehydro-beta-L-rhamnose + NADPH + H(+) [RHEA:21796]
